Fatty Acid Metabolism in Sphingomonas changbaiensis NBRC 104936
Subsystem of EMBL GEMs Sphingomonas changbaiensis NBRC 104936, a genome-scale metabolic model of Sphingomonas changbaiensis NBRC 104936. It holds 3 reactions.
The model file names no subsystems; reactions are grouped by the subsystem or pathway that their identifiers have in BiGG, VMH, KEGG or MetaCyc, so a group may be only a fragment of its pathway.

reaction | equation | compartment | EC | gene rule | PMID
FAO11 | ATP + 8 CoA + 6 FAD + 7 H2O + Hexadecenoate (n-C16:1) + 7 NAD+ → 8 Acetyl-CoA + AMP + 6 FADH2 + 7 H+ + 7 NADH + Diphosphate | cytosol | - | - | -
PLIPA1E160 | H2O + Phosphatidylethanolamine (dihexadecanoyl, n-C16:0) → 2-Acyl-sn-glycero-3-phosphoethanolamine (n-C16:0) + H+ + Hexadecanoate (n-C16:0) | cytosol | 3.1.1.32 | - | -
PLIPA1E180 | H2O + Phosphatidylethanolamine (dioctadecanoyl, n-C18:0) → 2-Acyl-sn-glycero-3-phosphoethanolamine (n-C18:0) + H+ + Octadecanoate (n-C18:0) | cytosol | 3.1.1.32 | - | -